A KEGG organism pathway
Organism: Nocardioides mesophilus (Prokaryotes > Bacteria > Actinomycetota > Nocardioides)
Genes are placed on KEGG's reference pathway by orthology. The organism may not use every step.

[Reactions]
* L-Tyrosine <=> 3-(4-Hydroxyphenyl)pyruvate. L-Tyrosine + 2-Oxoglutarate <=> 3-(4-Hydroxyphenyl)pyruvate + L-Glutamate (R00734, EC 2.6.1.1, 2.6.1.9). Catalysed by aspartate aminotransferase: H9L09_12070; histidinol-phosphate aminotransferase: H9L09_00780, hisC (H9L09_08095).
* Prephenate => 3-(4-Hydroxyphenyl)pyruvate. Prephenate + NAD+ <=> 3-(4-Hydroxyphenyl)pyruvate + CO2 + NADH + H+ (R01728, EC 1.3.1.12). Catalysed by prephenate dehydrogenase: H9L09_19635.

Name of this pathway: Novobiocin biosynthesis - Nocardioides mesophilus
KEGG pathway nmes00401
Class: Metabolism > Biosynthesis of other secondary metabolites
